Tricarboxylic acid cycle in Croceibacter atlanticus HTCC2559

Class: Carbohydrate metabolism. Proteins placed by automatic annotation (unreviewed entries).

Sub-pathway: (S)-malate from fumarate
Step 1 of 1: fumarate hydratase (EC 4.2.1.2). Genes: fumC (CA2559_09838, A3U940)
  (S)-malate = fumarate + H2O [RHEA:12460]

Sub-pathway: isocitrate from oxaloacetate
Step 1 of 2: citrate synthase (unknown stereospecificity) (EC 2.3.3.16); citrate (Si)-synthase (EC 2.3.3.1). Genes: CA2559_05880 (A3U7P8)
  oxaloacetate + acetyl-CoA + H2O = citrate + CoA + H(+) [RHEA:16845]
Step 2 of 2: aconitate hydratase (EC 4.2.1.3). Genes: CA2559_00945 (A3U4W1)
  citrate = D-threo-isocitrate [RHEA:10336]

Sub-pathway: succinate from succinyl-CoA (ligase route)
Step 1 of 1: succinate--CoA ligase (ADP-forming) (EC 6.2.1.5); succinate--CoA ligase (GDP-forming) (EC 6.2.1.4). Genes: sucD (CA2559_08196, A3UBJ7), sucC (CA2559_08536, A3UBR5)
  succinate + ATP + CoA = succinyl-CoA + ADP + phosphate [RHEA:17661]
  GTP + succinate + CoA = succinyl-CoA + GDP + phosphate [RHEA:22120]
